MapMan bin: Protein homeostasis > ubiquitin-proteasome system > N-degron pathways > Pro/N-degron pathway > GID ubiquitination complex
Species: Spirodela polyrhiza
Database: MapMan bin assignment (PLAZA 5.0)
Identifier: 19.2.1.3.1
Parent bin: Protein homeostasis > ubiquitin-proteasome system > N-degron pathways > Pro/N-degron pathway
Child terms with annotated genes: Protein homeostasis > ubiquitin-proteasome system > N-degron pathways > Pro/N-degron pathway > GID ubiquitination complex > component RanBPM/GID1 (1); Protein homeostasis > ubiquitin-proteasome system > N-degron pathways > Pro/N-degron pathway > GID ubiquitination complex > ubiquitin ligase component GID2 (1); Protein homeostasis > ubiquitin-proteasome system > N-degron pathways > Pro/N-degron pathway > GID ubiquitination complex > ubiquitin-conjugating component GID3 (2); Protein homeostasis > ubiquitin-proteasome system > N-degron pathways > Pro/N-degron pathway > GID ubiquitination complex > N-recognin component GID4/GID10 (1); Protein homeostasis > ubiquitin-proteasome system > N-degron pathways > Pro/N-degron pathway > GID ubiquitination complex > component GID5 (1); Protein homeostasis > ubiquitin-proteasome system > N-degron pathways > Pro/N-degron pathway > GID ubiquitination complex > deubiquitinase component (GID6/UBP14) (1); Protein homeostasis > ubiquitin-proteasome system > N-degron pathways > Pro/N-degron pathway > GID ubiquitination complex > component GID7 (2); Protein homeostasis > ubiquitin-proteasome system > N-degron pathways > Pro/N-degron pathway > GID ubiquitination complex > component GID8 (1); Protein homeostasis > ubiquitin-proteasome system > N-degron pathways > Pro/N-degron pathway > GID ubiquitination complex > component GID9 (1)

Protein homeostasis > ubiquitin-proteasome system > N-degron pathways > Pro/N-degron pathway > GID ubiquitination complex > component RanBPM/GID1 (1):
Spipo4G0071700

Protein homeostasis > ubiquitin-proteasome system > N-degron pathways > Pro/N-degron pathway > GID ubiquitination complex > ubiquitin ligase component GID2 (1):
- Spipo1G0004300

Protein homeostasis > ubiquitin-proteasome system > N-degron pathways > Pro/N-degron pathway > GID ubiquitination complex > ubiquitin-conjugating component GID3 (2):
- Spipo16G0040900
- Spipo1G0021000

Protein homeostasis > ubiquitin-proteasome system > N-degron pathways > Pro/N-degron pathway > GID ubiquitination complex > N-recognin component GID4/GID10 (1):
- Spipo22G0038900

Protein homeostasis > ubiquitin-proteasome system > N-degron pathways > Pro/N-degron pathway > GID ubiquitination complex > component GID5 (1):
- Spipo2G0070000

Protein homeostasis > ubiquitin-proteasome system > N-degron pathways > Pro/N-degron pathway > GID ubiquitination complex > deubiquitinase component (GID6/UBP14) (1):
- Spipo12G0013400

Protein homeostasis > ubiquitin-proteasome system > N-degron pathways > Pro/N-degron pathway > GID ubiquitination complex > component GID7 (2):
- Spipo1G0012300
- Spipo16G0056200

Protein homeostasis > ubiquitin-proteasome system > N-degron pathways > Pro/N-degron pathway > GID ubiquitination complex > component GID8 (1):
Spipo24G0028500

Protein homeostasis > ubiquitin-proteasome system > N-degron pathways > Pro/N-degron pathway > GID ubiquitination complex > component GID9 (1):
Spipo12G0003600
